# Protein homeostasis > proteolysis > metallopeptidase activities > aminopeptidase activities > M17-class leucyl aminopeptidase (LAP)

Organism: Cucumis sativus L.
Source: MapMan bin assignment (PLAZA 5.0)

Genes assigned to this bin (3):
- CsaV3_2G007510
- CsaV3_2G007520
- CsaV3_2G007500

Identifier: 19.4.5.6.3
Parent bin: Protein homeostasis > proteolysis > metallopeptidase activities > aminopeptidase activities
